One subsystem of AGORA2 Bacteroides caecimuris I48, a genome-scale metabolic model of Bacteroides caecimuris I48, version 2.01: 5 reactions and 10 genes.

1. b-galactosidase, EC 3.2.1.23
   Water + Lactose → D-Galactose + D-glucose  (cytosol)
   Genes: ADH74_RS03525 or ADH74_RS06105 or ADH74_RS13750 or ADH74_RS14590 or ADH74_RS06110 or ADH74_RS05705 or ADH74_RS11620 or ADH74_RS12385
   MetaNetX MNXR93705

2. Galactokinase, EC 2.7.1.6
   ATP + D-Galactose → ADP + D-galactopyranose 1-phosphate + proton  (cytosol)
   Genes: ADH74_RS09710
   MetaNetX MNXR32659

3. UDPglucose-Hexose-1-Phosphate Uridylyltransferase, EC 2.7.7.12
   D-galactopyranose 1-phosphate + UDPglucose ⇌ D-Glucose 1-phosphate + UDP-D-galactose(2-)  (cytosol)
   KEGG R00955; MetaNetX MNXR105090

4. UTP-Glucose-1-Phosphate Uridylyltransferase, EC 2.7.7.9
   D-Glucose 1-phosphate + proton + UTP ⇌ Diphosphate + UDPglucose  (cytosol)
   MetaNetX MNXR69105

5. UDPglucose 4-Epimerase, EC 5.1.3.2
   UDPglucose ⇌ UDP-D-galactose(2-)  (cytosol)
   Genes: ADH74_RS15740
   KEGG R00291; MetaNetX MNXR105057

Genes: ADH74_RS09710, ADH74_RS03525, ADH74_RS06105, ADH74_RS13750, ADH74_RS14590, ADH74_RS06110, ADH74_RS05705, ADH74_RS11620, ADH74_RS12385, ADH74_RS15740

Subsystem: Galactose metabolism